A KEGG organism pathway
Organism: Rhinopithecus roxellana (golden snub-nosed monkey) (Eukaryotes > Animals > Mammals > Primates)
Derived from the reference map by orthology, which does not show that the pathway is active here.

Reactions
* Phenylpyruvate <=> L-Phenylalanine. L-Phenylalanine + 2-Oxoglutarate <=> Phenylpyruvate + L-Glutamate (R00694, EC 2.6.1.1, 2.6.1.5). Catalysed by tyrosine aminotransferase: TAT (104654756); aspartate aminotransferase, cytoplasmic: GOT1 (104656457), 104679652, GOT1L1 (115899716); aspartate aminotransferase, mitochondrial: GOT2 (104673993).
* 3-(4-Hydroxyphenyl)pyruvate <=> L-Tyrosine. L-Tyrosine + 2-Oxoglutarate <=> 3-(4-Hydroxyphenyl)pyruvate + L-Glutamate (R00734, EC 2.6.1.1, 2.6.1.5). Catalysed by tyrosine aminotransferase: TAT; aspartate aminotransferase, cytoplasmic: GOT1, 104679652, GOT1L1; aspartate aminotransferase, mitochondrial: GOT2.
* L-Phenylalanine => Phenylpyruvate. L-Phenylalanine + H2O + Oxygen <=> Phenylpyruvate + Ammonia + Hydrogen peroxide (R00689, EC 1.4.3.2). Catalysed by L-amino-acid oxidase: IL4I1 (104667273).
* L-Phenylalanine => L-Tyrosine. Tetrahydrobiopterin + L-Phenylalanine + Oxygen <=> Dihydrobiopterin + L-Tyrosine + H2O (R01795, EC 1.14.16.1). Catalysed by phenylalanine-4-hydroxylase: PAH (104657462).
* L-Tyrosine => 3-(4-Hydroxyphenyl)pyruvate. L-Tyrosine + H2O + Oxygen <=> 3-(4-Hydroxyphenyl)pyruvate + Ammonia + Hydrogen peroxide (R00729, EC 1.4.3.2). Catalysed by L-amino-acid oxidase: IL4I1.

Compounds on the reference map, across all species
Phosphoenolpyruvate; L-Tryptophan; L-Phenylalanine; L-Tyrosine; Anthranilate; 5-Phospho-alpha-D-ribose 1-diphosphate; Phenylpyruvate; 3,4-Dihydroxybenzoate; Chorismate; Prephenate; D-Erythrose 4-phosphate; Quinate; D-Fructose 1,6-bisphosphate; L-Aspartate 4-semialdehyde; Indole; Shikimate; 3-Hydroxybenzoate; L-Arogenate; 3-Dehydroquinate; D-Fructose 1-phosphate; 3-(4-Hydroxyphenyl)pyruvate; 5-O-(1-Carboxyvinyl)-3-phosphoshikimate; 1-(2-Carboxyphenylamino)-1-deoxy-D-ribulose 5-phosphate; 3-Dehydroshikimate; Shikimate 3-phosphate; Indoleglycerol phosphate; N-(5-Phospho-D-ribosyl)anthranilate; 2-Dehydro-3-deoxy-D-arabino-heptonate 7-phosphate; 6-Deoxy-5-ketofructose 1-phosphate; 2-Amino-3,7-dideoxy-D-threo-hept-6-ulosonic acid; L-Homophenylalanine; 2-Oxo-4-phenylbutyric acid; 2-Benzylmalic acid; 3-Benzylmalic acid; (4R,5R)-4,5-Dihydroxycyclohexa-1(6),2-diene-1-carboxylate

Name of this pathway: Phenylalanine, tyrosine and tryptophan biosynthesis - Rhinopithecus roxellana (golden snub-nosed monkey)
KEGG pathway rro00400
Class: Metabolism > Amino acid metabolism

Related pathways
* Glycolysis / Gluconeogenesis; Pentose phosphate pathway; Ubiquinone and other terpenoid-quinone biosynthesis; Tyrosine metabolism; Phenylalanine metabolism; Tryptophan metabolism; Folate biosynthesis
